Valine, leucine and isoleucine biosynthesis in Candidatus Liberibacter africanus PTSAPSY
Subsystem of KBase model GCF_001021085.1, a genome-scale metabolic model of Candidatus Liberibacter africanus PTSAPSY. It holds 3 reactions.
The model file names no subsystems; reactions are grouped by the subsystem or pathway that their identifiers have in BiGG, VMH, KEGG or MetaCyc, so a group may be only a fragment of its pathway.

- H2O + Acetyl-CoA + 3-Methyl-2-oxobutanoate -> CoA + H+ + 2-Isopropylmalate in the cytosol. acetyl-CoA:3-methyl-2-oxobutanoate C-acetyltransferase (thioester-hydrolysing, carboxymethyl-forming) (EC 2.3.3.13, 4.1.3.12), no gene assigned.
- 2,3-Dihydroxy-3-methylvalerate -> H2O + 3MOP in the cytosol. (R)-2,3-Dihydroxy-3-methylpentanoate hydro-lyase (EC 4.2.1.9), no gene assigned.
- NADH + NH3 + H+ + 3MOP -> H2O + NAD + L-Isoleucine in the cytosol. L-Isoleucine:NAD+ oxidoreductase(deaminating) (EC 1.4.1.9), no gene assigned.